Molybdopterin biosynthesis in Solemya pervernicosa gill symbiont

Class: Cofactor biosynthesis. Proteins placed by automatic annotation (unreviewed entries).

Member: molybdopterin synthase (EC 2.8.1.12). Genes: BOW53_03320 (A0A1T2L8X3)
  2 [molybdopterin-synthase sulfur-carrier protein]-C-terminal-Gly-aminoethanethioate + cyclic pyranopterin phosphate + H2O = molybdopterin + 2 [molybdopterin-synthase sulfur-carrier protein]-C-terminal Gly-Gly + 2 H(+) [RHEA:26333]
Member: molybdopterin adenylyltransferase (EC 2.7.7.75). Genes: BOW53_07110 (A0A1T2L6D5)
  molybdopterin + ATP + H(+) = adenylyl-molybdopterin + diphosphate [RHEA:31331]
Member: molybdopterin molybdotransferase (EC 2.10.1.1). Genes: BOW53_06855 (A0A1T2L6C8)
  adenylyl-molybdopterin + molybdate = Mo-molybdopterin + AMP + H(+) [RHEA:35047]
Member: GTP 3',8-cyclase (EC 4.1.99.22). Genes: moaA (BOW53_14945, A0A1T2L0G6)
  GTP + AH2 + S-adenosyl-L-methionine = (8S)-3',8-cyclo-7,8-dihydroguanosine 5'-triphosphate + 5'-deoxyadenosine + L-methionine + A + H(+) [RHEA:49576]
Member: cyclic pyranopterin monophosphate synthase (EC 4.6.1.17). Genes: moaC (BOW53_03310, A0A1T2L8Z2)
  (8S)-3',8-cyclo-7,8-dihydroguanosine 5'-triphosphate = cyclic pyranopterin phosphate + diphosphate [RHEA:49580]
